D-Glutamine and D-Glutamate Metabolism (PW387619)

Organism: Bacteroides clarus YIT 12056
Category: Metabolic
Propagated by homology from PW000769

Description
L-Glutamine is transported into the cytoplasm through a glutamine ABC transporter. Once inside, L-glutamine is metabolized with glutaminase to produce an L-glutamic acid. This process can be reversed through a glutamine synthetase resulting in L-glutamine. L-glutamic acid can also be transported into the cytoplasm through various methods: a glutamate/aspartate:H+ symporter GltP, a glutamate:sodium symporter, or a glutamate/aspartate ABC transporter. L-Glutamic acid can proceed to L-glutamate metabolism or it can undergo a reversible reaction through a glutamate racemase resulting in D-glutamic acid. This compound can also be obtained from D-glutamine interacting with a glutaminase. D-Glutamic acid reacts with UDP-N-acetylmuramoyl-L-alanine through an ATP-driven UDP-N-acetylmuramoylalanine-D-glutamate ligase resulting in a UDP-N-acetylmuramoyl-L-alanyl-D-glutamate which is then integrated into peptidoglycan biosynthesis. UDP-N-acetylmuramoyl-L-alanine comes from the amino sugar and nucleotide sugar metabolism product, UDP-N-acetylmuraminate which reacts with L-alanine through an ATP-driven UDP-N-acetylmuramate-L-alanine ligase.

Proteins
Glutaminase; UDP-N-acetylmuramoylalanine--D-glutamate ligase; Glutamine synthetase; Glutamate racemase

Genes in the diagram
glsA, HMPREF9445_01543

Compounds and other labels in the diagram
Adenosine diphosphate; Adenosine tetraphosphate; Adenosine triphosphate; Ammonia; Ammonium; D-Glutamic acid; D-Glutamine; Hydrogen Ion; L-Alanine; L-Glutamic acid; L-Glutamine; Phosphate; Protein; Sodium; UDP-N-acetylmuraminate; UDP-N-acetylmuramoyl-L-alanine; UDP-N-acetylmuramoyl-L-alanyl-D-glutamate; UDP-N-acetylmuramoylalanine--D-glutamate ligase; Water

Reactions among these elements
1. D-glutamine + Water => D-Glutamic acid + Ammonia; catalysed by glutaminase
2. Adenosine triphosphate + L-Glutamine + Ammonia => Adenosine diphosphate + Phosphate + L-Glutamine; catalysed by glutamine synthetase
3. L-Glutamine + Water => L-Glutamic acid + Ammonia; catalysed by glutaminase, Glutaminase
4. Adenosine triphosphate + L-Glutamic acid + Ammonia => Adenosine diphosphate + Phosphate + L-Glutamine; catalysed by Glutamine synthetase
5. L-Glutamic acid + Adenosine triphosphate + Ammonium => L-Glutamine + Hydrogen Ion + Adenosine diphosphate + Phosphate; catalysed by glutamine synthetase
6. L-Glutamic acid <=> D-Glutamic acid; catalysed by glutamate racemase